Methane metabolism - Roseomonas gilardii
KEGG pathway rgi00680
Organism: Roseomonas gilardii (Prokaryotes > Bacteria > Alphaproteobacteria > Roseomonas)
Projected from a reference pathway through KEGG orthologs, so not all of it need apply to this organism.
Class: Metabolism > Energy metabolism

Serine biosynthesis, glycerate-3P => serine (module M00020, complete in this genome):
Step 1: 3-Phospho-D-glycerate => 3-Phosphonooxypyruvate. 3-Phospho-D-glycerate + NAD+ <=> 3-Phosphonooxypyruvate + NADH + H+ (R01513, EC 1.1.1.95). Catalysed by D-3-phosphoglycerate dehydrogenase / 2-oxoglutarate reductase: RGI145_12790, RGI145_18640, RGI145_21745.
Step 2: 3-Phosphonooxypyruvate => O-Phospho-L-serine. O-Phospho-L-serine + 2-Oxoglutarate <=> 3-Phosphonooxypyruvate + L-Glutamate (R04173, EC 2.6.1.52). Catalysed by phosphoserine aminotransferase: RGI145_10665.
Step 3: O-Phospho-L-serine => L-Serine. O-Phospho-L-serine + H2O <=> L-Serine + Orthophosphate (R00582, EC 3.1.3.3). Catalysed by phosphoserine phosphatase: RGI145_05395.

Formaldehyde assimilation, serine pathway (module M00346, partly present):
Step 1: Glycine => L-Serine. 5,10-Methylenetetrahydrofolate + Glycine + H2O <=> Tetrahydrofolate + L-Serine (R00945, EC 2.1.2.1). Catalysed by glycine hydroxymethyltransferase: glyA (RGI145_08805).
Step 2: L-Serine => Hydroxypyruvate. Reaction R00588. No gene is listed for this step.
Step 3: Hydroxypyruvate => D-Glycerate. Reaction R01388. No gene is listed for this step.
Step 4: D-Glycerate => 2-Phospho-D-glycerate. D-Glycerate + ATP <=> 2-Phospho-D-glycerate + ADP (R08572, EC 2.7.1.165). Catalysed by glycerate 2-kinase: RGI145_06390.
Step 5: 2-Phospho-D-glycerate <=> Phosphoenolpyruvate. 2-Phospho-D-glycerate <=> Phosphoenolpyruvate + H2O (R00658, EC 4.2.1.11). Catalysed by enolase 1/2/3: RGI145_09015.
Step 6: Phosphoenolpyruvate => Oxaloacetate. Orthophosphate + Oxaloacetate <=> H2O + Phosphoenolpyruvate + CO2 (R00345, EC 4.1.1.31). Catalysed by phosphoenolpyruvate carboxylase: RGI145_17905.
Step 7: Oxaloacetate => (S)-Malate. (S)-Malate + NAD+ <=> Oxaloacetate + NADH + H+ (R00342, EC 1.1.1.37). Catalysed by malate dehydrogenase: RGI145_15980.
Step 8: (S)-Malate => L-Malyl-CoA. Reaction R01256. No gene is listed for this step.
Step 9: L-Malyl-CoA => Glyoxylate. Reaction R00473. No gene is listed for this step.
Step 10: Glyoxylate => Glycine. Reaction R00588. No gene is listed for this step.

Formaldehyde assimilation, ribulose monophosphate pathway (module M00345, partly present):
Step 1: D-Ribulose 5-phosphate + Formaldehyde => D-arabino-Hex-3-ulose 6-phosphate. Reaction R05338. No gene is listed for this step.
Step 2: D-arabino-Hex-3-ulose 6-phosphate => D-Fructose 6-phosphate. Reaction R05339. No gene is listed for this step.
Step 3: D-Fructose 6-phosphate => D-Fructose 1,6-bisphosphate. ATP + D-Fructose 6-phosphate <=> ADP + D-Fructose 1,6-bisphosphate (R00756, EC 2.7.1.11). Catalysed by 6-phosphofructokinase 2: RGI145_10970.
Step 4: D-Fructose 1,6-bisphosphate <=> D-Glyceraldehyde 3-phosphate. D-Fructose 1,6-bisphosphate <=> Glycerone phosphate + D-Glyceraldehyde 3-phosphate (R01068, EC 4.1.2.13). Catalysed by fructose-bisphosphate aldolase, class II: RGI145_16575; fructose-bisphosphate aldolase, class I: RGI145_10825.

Further reactions:
- Acetate <=> Acetyl phosphate. ATP + Acetate <=> ADP + Acetyl phosphate (R00315, EC 2.7.2.1). Catalysed by acetate kinase: RGI145_18705.
- Acetyl phosphate <=> Acetyl-CoA. Acetyl-CoA + Orthophosphate <=> CoA + Acetyl phosphate (R00230, EC 2.3.1.8). Catalysed by phosphate acetyltransferase: RGI145_18710.
- Acetate <=> Acetyl-CoA. ATP + Acetate + CoA <=> AMP + Diphosphate + Acetyl-CoA (R00235, EC 6.2.1.1). Catalysed by acetyl-CoA synthetase: RGI145_18060.
- (2R)-O-Phospho-3-sulfolactate => (2R)-3-Sulfolactate. (2R)-O-Phospho-3-sulfolactate + H2O <=> (2R)-3-Sulfolactate + Orthophosphate (R05789, EC 3.1.3.71). Catalysed by 2-phosphosulfolactate phosphatase: RGI145_07495.
- (2R)-3-Sulfolactate => 3-Sulfopyruvate. (2R)-3-Sulfolactate + NAD+ <=> 3-Sulfopyruvate + NADH + H+ (R07136, EC 1.1.1.37). Catalysed by malate dehydrogenase: RGI145_15980.
- D-Fructose 1,6-bisphosphate => D-Fructose 6-phosphate. D-Fructose 1,6-bisphosphate + H2O <=> D-Fructose 6-phosphate + Orthophosphate (R00762, EC 3.1.3.11). Catalysed by fructose-1,6-bisphosphatase II / sedoheptulose-1,7-bisphosphatase: RGI145_06970.
- L-Serine => 5,10-Methylenetetrahydromethanopterin. L-Serine + 5,6,7,8-Tetrahydromethanopterin <=> 5,10-Methylenetetrahydromethanopterin + Glycine + H2O (R09099, EC 2.1.2.1). Catalysed by glycine hydroxymethyltransferase: glyA.
- 2-Phospho-D-glycerate <=> 3-Phospho-D-glycerate (R01518, EC 5.4.2.11, 5.4.2.12). Catalysed by 2,3-bisphosphoglycerate-independent phosphoglycerate mutase: RGI145_02640; 2,3-bisphosphoglycerate-dependent phosphoglycerate mutase: RGI145_03505.
- Formate => CO2. Formate + NAD+ <=> H+ + CO2 + NADH (R00519, EC 1.17.1.9). Catalysed by formate dehydrogenase major subunit: RGI145_21205, RGI145_21210; formate dehydrogenase iron-sulfur subunit: RGI145_21215; formate dehydrogenase subunit gamma: RGI145_21220.
- Formaldehyde => Formate. Formaldehyde + NAD+ + H2O <=> Formate + NADH + H+ (R00604, EC 1.2.1.46). Catalysed by glutathione-independent formaldehyde dehydrogenase: RGI145_23290.
- S-(Hydroxymethyl)glutathione => S-Formylglutathione. S-(Hydroxymethyl)glutathione + NAD+ <=> S-Formylglutathione + NADH + H+ (R06983, EC 1.1.1.284). Catalysed by S-(hydroxymethyl)glutathione dehydrogenase / alcohol dehydrogenase: RGI145_06625, RGI145_23265.
- S-Formylglutathione => Formate. S-Formylglutathione + H2O <=> Formate + Glutathione (R00527, EC 3.1.2.12). Catalysed by S-formylglutathione hydrolase: RGI145_06620.

Modules complete in this genome:
- Serine biosynthesis, glycerate-3P => serine (M00020)
